N-acetylmuramate degradation in Mesorhizobium waimense

Class: Amino-sugar metabolism. Proteins placed by automatic annotation (unreviewed entries).

Member: N-acetylmuramic acid 6-phosphate etherase (EC 4.2.1.126). Genes: murQ (D3227_05235, A0A3A5L5Y4)
  N-acetyl-D-muramate 6-phosphate + H2O = N-acetyl-D-glucosamine 6-phosphate + (R)-lactate [RHEA:26410]
